Organism: Sporisorium reilianum SRZ2. Proteins placed by automatic annotation (unreviewed entries).

Sub-pathway: acetoacetate and fumarate from L-phenylalanine
Step 6 of 6: fumarylacetoacetase (EC 3.7.1.2). Genes: sr12490 (E6ZUC2), sr14399 (E7A3C9)
  4-fumarylacetoacetate + H2O = acetoacetate + fumarate + H(+) [RHEA:10244]

Not placed at a step:
Other members. Genes: sr12492 (E6ZUC4)

Pathway: L-phenylalanine degradation (amino-acid degradation) in Sporisorium reilianum SRZ2.
